Carbohydrate-active enzymes of one genome, by CAZy family (locus or protein name [GenBank protein]).
Glycoside Hydrolases (GH) in 5 proteins; GlycosylTransferases (GT) in 2 proteins; Carbohydrate Esterases (CE) in 1 proteins; Carbohydrate-Binding Modules (CBM) in 2 proteins

GH13 (1): V2P43_03255 [XWT67501.1]
GH31 (1): V2P43_03375 [XWT67524.1]
GH65 (1): V2P43_03260 [XWT67502.1]
GT2 (1): V2P43_03840 [XWT67615.1]
GTnc (1): V2P43_00825 [XWT67816.1]
CE9 (1): V2P43_02205 (NagA) [XWT68070.1]
CBM34+GH13 (2): V2P43_03290 [XWT67508.1]; V2P43_03295 [XWT67509.1]

Together, these records describe Mycoplasma capricolum subsp. capricolum 96021-7714.